Upstream protein: Nf1
Organism: Mus musculus (translated from human by orthology)
Modification: phosphorylation
Evidence: text mining, prediction, high-throughput screens or automatic expansion of pathway diagrams; not curated as such by hand; the effect may be indirect
Protein name: Neurofibromin

Proteins and sites reported downstream:
Mdm2: Ser163 [BEL-Large-Corpus; PMID 17157787]